FAD biosynthesis in Gluconacetobacter tumulisoli

Class: Cofactor biosynthesis. Proteins placed by automatic annotation (unreviewed entries).

Sub-pathway: FAD from FMN
Step 1 of 1: FAD synthase (EC 2.7.7.2); riboflavin kinase (EC 2.7.1.26). Genes: HLH28_15285 (A0A7W4PQK7)
  FMN + ATP + H(+) = FAD + diphosphate [RHEA:17237]
  riboflavin + ATP = FMN + ADP + H(+) [RHEA:14357]
